Menaquinone biosynthesis in Nocardioides agri

Class: Quinol/quinone metabolism. Proteins placed by automatic annotation (unreviewed entries).

Sub-pathway: menaquinol from 1,4-dihydroxy-2-naphthoate
Step 1 of 2: 1,4-dihydroxy-2-naphthoate polyprenyltransferase (EC 2.5.1.74). Genes: menA (GON03_14915, A0A6L6XVH8)
  an all-trans-polyprenyl diphosphate + 1,4-dihydroxy-2-naphthoate + H(+) = a 2-demethylmenaquinol + CO2 + diphosphate [RHEA:26478]
Step 2 of 2: demethylmenaquinone methyltransferase (EC 2.1.1.163). Genes: menG (GON03_14975, A0A6L6XU08)
  a 2-demethylmenaquinol + S-adenosyl-L-methionine = a menaquinol + S-adenosyl-L-homocysteine + H(+) [RHEA:42640]

Not placed at a step:
Member: o-succinylbenzoate synthase (EC 4.2.1.113). Genes: menC (GON03_14930, A0A6L6XTG5)
  (1R,6R)-6-hydroxy-2-succinyl-cyclohexa-2,4-diene-1-carboxylate = 2-succinylbenzoate + H2O [RHEA:10196]
Member: 2-succinyl-5-enolpyruvyl-6-hydroxy-3-cyclohexene-1-carboxylic-acid synthase (EC 2.2.1.9). Genes: menD (GON03_14935, A0A6L6XTD9)
  isochorismate + 2-oxoglutarate + H(+) = 5-enolpyruvoyl-6-hydroxy-2-succinyl-cyclohex-3-ene-1-carboxylate + CO2 [RHEA:25593]
Member: 1,4-dihydroxy-2-naphthoyl-CoA synthase (EC 4.1.3.36). Genes: menB (GON03_13035, A0A6L6XSX5)
  2-succinylbenzoyl-CoA + H(+) = 1,4-dihydroxy-2-naphthoyl-CoA + H2O [RHEA:26562]
Other members. Genes: menC (GON03_00185, A0A6L6XLF5)
